# Protein biosynthesis > ribosome biogenesis > small ribosomal subunit (SSU) > SSU proteome > component RPS7

Organism: Populus trichocarpa
Source: MapMan bin assignment (PLAZA 5.0)

Genes assigned to this bin (5):
LOC18099488 LOC7468815 LOC18099982 LOC18097613 LOC7475637

Identifier: 17.1.3.1.8
Parent bin: Protein biosynthesis > ribosome biogenesis > small ribosomal subunit (SSU) > SSU proteome
